# Sevir.9G473600 targets

Organism: Setaria viridis
Source: PlantRegMap
Method: promoter scan with the factor's binding motif, no further support

Genes with the motif in their promoter (349):
Sevir.5G191600, Sevir.2G277700, Sevir.2G158300, Sevir.8G246700, Sevir.4G235400, Sevir.8G062400, Sevir.6G131800, Sevir.3G202900, Sevir.6G203900, Sevir.7G203800, Sevir.8G002600, Sevir.7G074400, Sevir.6G190500, Sevir.5G249700, Sevir.4G121900, Sevir.4G116900, Sevir.6G203000, Sevir.7G062400, Sevir.8G084600, Sevir.7G262200, Sevir.7G180900, Sevir.7G083300, Sevir.1G221400, Sevir.9G412800, Sevir.5G362500,
Sevir.6G072800, Sevir.8G002500, Sevir.2G365700, Sevir.7G219500, Sevir.3G090000, Sevir.5G421700, Sevir.3G263700, Sevir.4G204100, Sevir.5G022200, Sevir.7G246500, Sevir.6G018100, Sevir.3G403300, Sevir.8G170700, Sevir.5G435200, Sevir.2G353600, Sevir.2G430800, Sevir.5G188500, Sevir.2G057700, Sevir.1G056600, Sevir.4G253200, Sevir.3G147800, Sevir.5G259700, Sevir.3G121300, Sevir.2G161800, Sevir.5G202400,
Sevir.5G135900, Sevir.2G157900, Sevir.J000300, Sevir.9G139400, Sevir.8G206300, Sevir.8G156000, Sevir.4G269800, Sevir.7G022300, Sevir.3G250200, Sevir.9G325600, Sevir.4G043300, Sevir.3G416700, Sevir.3G382400, Sevir.9G215500, Sevir.6G017200, Sevir.7G116100, Sevir.1G327500, Sevir.9G518500, Sevir.2G443500, Sevir.2G316000, Sevir.9G583700, Sevir.9G569600, Sevir.8G129800, Sevir.5G082600, Sevir.5G122600,
Sevir.3G170600, Sevir.5G174000, Sevir.7G139300, Sevir.3G426100, Sevir.4G120100, Sevir.2G004600, Sevir.2G164700, Sevir.7G282900, Sevir.7G159100, Sevir.1G239100, Sevir.1G354200, Sevir.4G188800, Sevir.9G054100, Sevir.4G173200, Sevir.1G084700, Sevir.9G223400, Sevir.4G072200, Sevir.5G365900, Sevir.7G224700, Sevir.8G074100, Sevir.1G109100, Sevir.6G137700, Sevir.9G418000, Sevir.9G281000, Sevir.5G123700,
Sevir.5G354400, Sevir.9G451500, Sevir.2G435100, Sevir.6G226500, Sevir.4G139700, Sevir.3G121800, Sevir.3G219900, Sevir.4G147300, Sevir.4G070400, Sevir.2G188200, Sevir.8G070500, Sevir.5G272900, Sevir.6G237700, Sevir.5G236700, Sevir.7G319300, Sevir.5G043200, Sevir.9G501000, Sevir.5G218900, Sevir.3G360400, Sevir.1G204900, Sevir.5G125400, Sevir.7G321500, Sevir.5G289300, Sevir.9G299400, Sevir.6G227500,
Sevir.8G046100, Sevir.9G407800, Sevir.1G144500, Sevir.9G545100, Sevir.3G004300, Sevir.6G161800, Sevir.6G056200, Sevir.7G261700, Sevir.1G352500, Sevir.9G285400, Sevir.3G342300, Sevir.1G096000, Sevir.2G085400, Sevir.2G216300, Sevir.2G094700, Sevir.9G057100, Sevir.7G153400, Sevir.5G073200, Sevir.8G044500, Sevir.4G068800, Sevir.4G104100, Sevir.5G457800, Sevir.5G172900, Sevir.9G282200, Sevir.2G292500,
Sevir.9G287300, Sevir.1G012300, Sevir.7G233400, Sevir.5G475300, Sevir.7G005700, Sevir.4G292800, Sevir.2G171400, Sevir.3G376400, Sevir.9G286800, Sevir.9G279300, Sevir.6G116900, Sevir.2G344000, Sevir.8G168400, Sevir.6G226100, Sevir.9G520100, Sevir.5G362400, Sevir.4G051800, Sevir.3G320700, Sevir.1G285800, Sevir.9G497700, Sevir.1G077900, Sevir.5G263700, Sevir.4G296700, Sevir.9G236500, Sevir.5G128700,
Sevir.6G008900, Sevir.2G440200, Sevir.8G055400, Sevir.3G178300, Sevir.7G038400, Sevir.5G110200, Sevir.7G208000, Sevir.9G544900, Sevir.6G143100, Sevir.4G074300, Sevir.1G190800, Sevir.7G280300, Sevir.6G216000, Sevir.1G180100, Sevir.2G292600, Sevir.7G149600, Sevir.5G290900, Sevir.2G039600, Sevir.6G179200, Sevir.1G374500, Sevir.5G224700, Sevir.6G140300, Sevir.2G381700, Sevir.5G370800, Sevir.1G015800,
Sevir.6G121700, Sevir.3G040500, Sevir.6G114100, Sevir.8G084200, Sevir.5G471600, Sevir.6G026600, Sevir.3G040600, Sevir.7G250800, Sevir.6G034400, Sevir.5G023800, Sevir.2G110300, Sevir.2G346600, Sevir.6G079500, Sevir.3G070500, Sevir.9G314600, Sevir.2G073200, Sevir.1G266800, Sevir.9G117800, Sevir.6G165800, Sevir.6G162400, Sevir.1G012900, Sevir.2G066800, Sevir.9G150900, Sevir.9G539700, Sevir.4G040100,
Sevir.8G135300, Sevir.9G163100, Sevir.7G159500, Sevir.4G115400, Sevir.3G022100, Sevir.4G006700, Sevir.1G266900, Sevir.3G149800, Sevir.5G162300, Sevir.1G077800, Sevir.8G081000, Sevir.7G245300, Sevir.3G102100, Sevir.9G554000, Sevir.3G368100, Sevir.5G343000, Sevir.5G149700, Sevir.1G268500, Sevir.6G227400, Sevir.4G098100, Sevir.5G187700, Sevir.9G010000, Sevir.1G119300, Sevir.4G142600, Sevir.8G004000,
Sevir.5G409800, Sevir.6G178200, Sevir.7G289600, Sevir.3G384200, Sevir.6G018700, Sevir.3G379800, Sevir.2G326400, Sevir.4G201600, Sevir.8G023800, Sevir.5G375500, Sevir.2G100900, Sevir.9G374400, Sevir.4G094700, Sevir.9G021200, Sevir.6G192200, Sevir.7G328700, Sevir.3G249600, Sevir.2G122000, Sevir.5G072400, Sevir.5G005800, Sevir.7G307800, Sevir.4G217900, Sevir.2G189100, Sevir.9G152400, Sevir.4G027800,
Sevir.7G227700, Sevir.9G490300, Sevir.3G157900, Sevir.4G243100, Sevir.8G116200, Sevir.9G354600, Sevir.4G033000, Sevir.3G081800, Sevir.3G090300, Sevir.3G378300, Sevir.2G110700, Sevir.6G075200, Sevir.3G327100, Sevir.3G362500, Sevir.4G063400, Sevir.2G253700, Sevir.1G159000, Sevir.2G063000, Sevir.2G422400, Sevir.5G390700, Sevir.7G193000, Sevir.7G157100, Sevir.9G215600, Sevir.7G178000, Sevir.9G484800,
Sevir.6G237100, Sevir.2G199600, Sevir.1G144300, Sevir.6G056100, Sevir.5G278300, Sevir.9G102600, Sevir.J003800, Sevir.4G213700, Sevir.2G446800, Sevir.3G033300, Sevir.6G019600, Sevir.3G191600, Sevir.5G038200, Sevir.J000500, Sevir.3G383900, Sevir.4G048200, Sevir.2G115800, Sevir.6G135100, Sevir.5G078400, Sevir.2G152600, Sevir.4G200500, Sevir.9G351900, Sevir.4G255800, Sevir.6G035300, Sevir.5G397500,
Sevir.2G201600, Sevir.2G230600, Sevir.6G065100, Sevir.9G354100, Sevir.5G448800, Sevir.5G024900, Sevir.8G122200, Sevir.3G391200, Sevir.7G176700, Sevir.9G440300, Sevir.3G234600, Sevir.3G002600, Sevir.3G299300, Sevir.3G114600, Sevir.5G196100, Sevir.6G142400, Sevir.9G385700, Sevir.1G375300, Sevir.5G091000, Sevir.7G187800, Sevir.2G321000, Sevir.4G105900, Sevir.3G270400, Sevir.7G093000
